Pathway: Butanoate metabolism - Microcoleus vaginatus
KEGG pathway mvag00650
Organism: Microcoleus vaginatus (Prokaryotes > Bacteria > Cyanobacteriota > Microcoleus)
Derived from the reference map by orthology, which does not show that the pathway is active here.
Class: Metabolism > Carbohydrate metabolism

GABA (gamma-Aminobutyrate) shunt (module M00027, partly present)
(1) L-Glutamate => 4-Aminobutanoate. L-Glutamate <=> 4-Aminobutanoate + CO2 (R00261, EC 4.1.1.15). Catalysed by glutamate decarboxylase: panP (D0A34_00005).
(2) 4-Aminobutanoate <=> Succinate semialdehyde. Reaction R01648 or R10178. No gene is listed for this step.
(3) Succinate semialdehyde => Succinate. Succinate semialdehyde + NAD+ + H2O <=> Succinate + NADH + H+ (R00713, EC 1.2.1.16). Catalysed by succinate-semialdehyde dehydrogenase / glutarate-semialdehyde dehydrogenase: D0A34_22115. Alternatively: Succinate semialdehyde + NADP+ + H2O <=> Succinate + NADPH + H+ (R00714, EC 1.2.1.16, 1.2.1.79). Catalysed by succinate-semialdehyde dehydrogenase / glutarate-semialdehyde dehydrogenase: D0A34_22115.

Further reactions
* Acetyl-CoA <=> Acetoacetyl-CoA. 2 Acetyl-CoA <=> CoA + Acetoacetyl-CoA (R00238, EC 2.3.1.9). Catalysed by acetyl-CoA C-acetyltransferase: D0A34_26815.
* Succinate <=> Fumarate. Quinone + Succinate <=> Hydroquinone + Fumarate (R02164, EC 1.3.5.1). Catalysed by succinate dehydrogenase flavoprotein subunit: D0A34_06735; succinate dehydrogenase iron-sulfur subunit: D0A34_18860; succinate dehydrogenase cytochrome b subunit: D0A34_09285.
* Pyruvate => (S)-2-Acetolactate. (S)-2-Acetolactate + CO2 <=> 2 Pyruvate (R00226, EC 2.2.1.6). Catalysed by acetolactate synthase I/II/III large subunit: D0A34_22120, ilvB (D0A34_07425); acetolactate synthase I/III small subunit: D0A34_07710.
* (R)-3-Hydroxybutanoyl-CoA <=> Acetoacetyl-CoA. (R)-3-Hydroxybutanoyl-CoA + NADP+ <=> Acetoacetyl-CoA + NADPH + H+ (R01977, EC 1.1.1.36). Catalysed by acetoacetyl-CoA reductase: D0A34_26810.
* (R)-3-Hydroxybutanoyl-CoA <=> Poly-beta-hydroxybutyrate. n (R)-3-Hydroxybutanoyl-CoA <=> Poly-beta-hydroxybutyrate + n CoA (R04254, EC 2.3.1.304). Catalysed by poly[(R)-3-hydroxyalkanoate] polymerase subunit PhaC: phaC (D0A34_26245); poly[(R)-3-hydroxyalkanoate] polymerase subunit PhaE: D0A34_26235.
